FAD biosynthesis in Nocardia flavorosea

Class: Cofactor biosynthesis. Proteins placed by automatic annotation (unreviewed entries).

Sub-pathway: FAD from FMN
Step 1 of 1: FAD synthase (EC 2.7.7.2); riboflavin kinase (EC 2.7.1.26). Genes: HGA15_26645 (A0A846YQ63)
  FMN + ATP + H(+) = FAD + diphosphate [RHEA:17237]
  riboflavin + ATP = FMN + ADP + H(+) [RHEA:14357]
